GMP biosynthesis in Aminipila luticellarii

Class: Purine metabolism. Proteins placed by automatic annotation (unreviewed entries).

Sub-pathway: GMP from XMP (L-Gln route)
Step 1 of 1: GMP synthase (glutamine-hydrolyzing) (EC 6.3.5.2). Genes: guaA (EQM06_10655, A0A410PXH3)
  XMP + L-glutamine + ATP + H2O = GMP + L-glutamate + AMP + diphosphate + 2 H(+) [RHEA:11680]
